MapMan bin: Protein biosynthesis > aminoacyl-tRNA synthetase activities > tyrosine-tRNA ligase
Species: Carica papaya
Database: MapMan bin assignment (PLAZA 5.0)
Identifier: 17.2.21
Parent bin: Protein biosynthesis > aminoacyl-tRNA synthetase activities

Genes assigned to this bin (1):
- Cpa.g.sc13.153
